Organism: Tarenaya hassleriana
Source: MapMan bin assignment (PLAZA 5.0)

Component eIF4E (3):
THA.LOC104806109, THA.LOC104814271, THA.LOC104827739

Component eIF4G (2):
THA.LOC104802505, THA.LOC104817181

MapMan bin: Protein biosynthesis > translation initiation > mRNA loading > eIF4F mRNA unwinding complex
Identifier: 17.4.2.3
Parent bin: Protein biosynthesis > translation initiation > mRNA loading
Child terms with annotated genes: Protein biosynthesis > translation initiation > mRNA loading > eIF4F mRNA unwinding complex > component eIF4E (3); Protein biosynthesis > translation initiation > mRNA loading > eIF4F mRNA unwinding complex > component eIF4G (2)
